Exchange and demand reactions in Microvirga mediterraneensis
Subsystem of 2754695.3 (emmamglass/ProbioticsAndWomensHealth), a genome-scale metabolic model of Microvirga mediterraneensis. It holds 47 reactions.

Boundary reactions, extracellular, both ways: L-Phenylalanine; Cl-; Nicotinamide; Thiamin; L-Leucine; K+; Ca2+; Pyridoxol; Mn2+; PAN; Riboflavin; L-Methionine; Co2+; Phosphate; Mg; Na+; Choline; L-Tyrosine; L-Tryptophan; Fe2+; BIOT; L-Histidine; Folate; H+; H2O; L-Alanine; L-Arginine; L-Asparagine; L-Aspartate; L-Cysteine; L-Glutamine; L-Glutamate; Glycine; L-Isoleucine; L-Lysine; L-Proline; L-Serine; L-Threonine; L-Valine; D-Glucose; Citrate; Tetrathionate; 5-Hydroxy-2-oxo-4-ureido-2,5-dihydro-1H-imidazole-5-carboxylate; Isocitrate; methymenaquinol 7; Sulfite.

Boundary reactions, cytosol, leaves the system: Biomass.